3-deoxy-D-manno-octulosonate biosynthesis in Thiothrix caldifontis

Class: Carbohydrate biosynthesis. Proteins placed by automatic annotation (unreviewed entries).

Sub-pathway: 3-deoxy-D-manno-octulosonate from D-ribulose 5-phosphate
Step 2 of 3: 3-deoxy-8-phosphooctulonate synthase (EC 2.5.1.55). Genes: kdsA (SAMN05660964_02389, A0A1H4DW72)
  D-arabinose 5-phosphate + phosphoenolpyruvate + H2O = 3-deoxy-alpha-D-manno-2-octulosonate-8-phosphate + phosphate [RHEA:14053]
